A KEGG organism pathway
Organism: Geobacillus zalihae (Prokaryotes > Bacteria > Bacilli > Geobacillus)
The steps and any description are KEGG's general ones. This genome's genes are matched to them by orthology.

Reaction sequence 1
1) Sulfate <=> Adenylyl sulfate. ATP + Sulfate <=> Diphosphate + Adenylyl sulfate (R00529, EC 2.7.7.4). Catalysed by sulfate adenylyltransferase: sat (IC807_15755).
2) Adenylyl sulfate => 3'-Phosphoadenylyl sulfate. ATP + Adenylyl sulfate <=> ADP + 3'-Phosphoadenylyl sulfate (R00509, EC 2.7.1.25). Catalysed by adenylylsulfate kinase: cysC (IC807_15750).
3) 3'-Phosphoadenylyl sulfate => Sulfite. Thioredoxin + 3'-Phosphoadenylyl sulfate <=> Thioredoxin disulfide + Sulfite + Adenosine 3',5'-bisphosphate (R02021, EC 1.8.4.8). Catalysed by phosphoadenosine phosphosulfate reductase: IC807_15765.
4) Sulfite <=> Hydrogen sulfide. Hydrogen sulfide + 3 NADP+ + 3 H2O <=> Sulfite + 3 NADPH + 3 H+ (R00858, EC 1.8.1.2). Catalysed by sulfite reductase (NADPH) flavoprotein alpha-component: IC807_02855; sulfite reductase (NADPH) hemoprotein beta-component: cysI (IC807_02860).

Reaction sequence 2
1) L-Serine => O-Acetyl-L-serine. L-Serine + Acetyl-CoA <=> O-Acetyl-L-serine + CoA (R00586, EC 2.3.1.30). Catalysed by serine O-acetyltransferase: cysE (IC807_14020).
2) O-Acetyl-L-serine + Hydrogen sulfide => L-Cysteine. O-Acetyl-L-serine + Hydrogen sulfide <=> L-Cysteine + Acetate (R00897, EC 2.5.1.47). Catalysed by cysteine synthase: cysK (IC807_03660), cysK (IC807_13865).

Further reactions
3'-Phosphoadenylyl sulfate => Adenylyl sulfate. 3'-Phosphoadenylyl sulfate + H2O <=> Adenylyl sulfate + Orthophosphate (R00508, EC 3.1.3.7). Catalysed by bifunctional oligoribonuclease and PAP phosphatase NrnA: IC807_09950.
O-Succinyl-L-homoserine + Hydrogen sulfide => Succinate + L-Homocysteine. O-Succinyl-L-homoserine + Hydrogen sulfide <=> L-Homocysteine + Succinate (R01288, EC 2.5.1.48). Catalysed by cystathionine gamma-synthase: IC807_00230.
L-Homocysteine => Hydrogen sulfide. L-Homocysteine + H2O <=> Hydrogen sulfide + Ammonia + 2-Oxobutanoate (R01283, EC 4.4.1.2). Catalysed by cystathionine gamma-lyase / homocysteine desulfhydrase: IC807_08840.
Thiosulfate => Sulfite. Thiosulfate + Cyanide ion <=> Sulfite + Thiocyanate (R01931, EC 2.8.1.1). Catalysed by thiosulfate/3-mercaptopyruvate sulfurtransferase: IC807_03830.
L-Homoserine => O-Succinyl-L-homoserine. Succinyl-CoA + L-Homoserine <=> CoA + O-Succinyl-L-homoserine (R01777, EC 2.3.1.46). Catalysed by homoserine O-succinyltransferase/O-acetyltransferase: metA (IC807_05100).
Alkanesulfonate => Sulfite. Alkanesulfonate + Reduced FMN + Oxygen <=> Aldehyde + FMN + Sulfite + H2O (R07210, EC 1.14.14.5). Catalysed by FMN reductase: ssuE (IC807_09565), ssuE (IC807_12090); alkanesulfonate monooxygenase: ssuD (IC807_09560), IC807_12105.
Methanesulfonic acid => Sulfite. Methanesulfonic acid + Reduced FMN + Oxygen <=> FMN + Sulfite + H2O + Formaldehyde (R10206, EC 1.14.14.34, 1.14.14.5). Catalysed by FMN reductase: ssuE; alkanesulfonate monooxygenase: ssuD, IC807_12105.

Other genes on the map
IC807_09570: aliphatic sulfonate ABC transporter substrate-binding protein [K15553]
IC807_09585: sulfonate ABC transporter substrate-binding protein [K15553]
IC807_12110: aliphatic sulfonate ABC transporter substrate-binding protein [K15553]
ssuC (IC807_09580): aliphatic sulfonate ABC transporter permease SsuC [K15554]
IC807_09575: ATP-binding cassette domain-containing protein [K15555; EC 7.6.2.14]

The pathway described above: Sulfur metabolism - Geobacillus zalihae
KEGG pathway gza00920
Class: Metabolism > Energy metabolism

Modules complete in this genome
Cysteine biosynthesis, serine => cysteine (M00021)
Assimilatory sulfate reduction, sulfate => H2S (M00176)
